Reproductive structure development

Organism: Eucalyptus grandis
Source: Plant Reactome R-EGR-9031669; GO: reproductive structure development (GO:0048608)

Inferred computationally, by protein orthology, from the curated rice pathway; names of forms and residue numbers follow that pathway's proteins.

Parent pathway: Growth and developmental processes
Contains the pathways:
- Reproductive meristem phase change
- Flower development
- Inflorescence development
- Anther and pollen development
- Seed development

Participating genes (sub-pathways included) (133): EUGRSUZ_A020652, EUGRSUZ_B03259, EUGRSUZ_C03089, EUGRSUZ_E03793, EUGRSUZ_I02048, EUGRSUZ_K01828, EUGRSUZ_L00275, EUGRSUZ_L00600, EUGRSUZ_L01183, LOC104414421, LOC104414582, LOC104414641, LOC104414834, LOC104415313, LOC104415362, LOC104415386, LOC104415430, LOC104415719, LOC104416288, LOC104418722, LOC104418847, LOC104418942, LOC104419175, LOC104419471, LOC104420971, LOC104421043, LOC104421192, LOC104421359, LOC104421421, LOC104421656, LOC104421789, LOC104421995, LOC104422011, LOC104422092, LOC104422309, LOC104422542, LOC104423072, LOC104424284, LOC104424364, LOC104424514, LOC104424608, LOC104424615, LOC104424626, LOC104424712, LOC104424934, LOC104425009, LOC104425067, LOC104425190, LOC104425226, LOC104425519, LOC104425836, LOC104425899, LOC104426036, LOC104426069, LOC104426620, LOC104426683, LOC104426725, LOC104427640, LOC104427772, LOC104429295, LOC104430045, LOC104431214, LOC104432439, LOC104432520, LOC104432544, LOC104432729, LOC104432941, LOC104433120, LOC104433197, LOC104433225, LOC104433580, LOC104433636, LOC104433724, LOC104433787, LOC104433912, LOC104433946, LOC104435877, LOC104435954, LOC104436621, LOC104438009, LOC104438323, LOC104440812, LOC104440981, LOC104441377, LOC104441404, LOC104441797, LOC104442415, LOC104442536, LOC104443640, LOC104443944, LOC104444119, LOC104444515, LOC104444625, LOC104445258, LOC104445761, LOC104446844, LOC104447797, LOC104447866, LOC104447879, LOC104448339, LOC104448733, LOC104448777, LOC104448911, LOC104448922, LOC104449151, LOC104449166, LOC104449302, LOC104449314, LOC104449418, LOC104449896, LOC104449923, LOC104449938, LOC104449952, LOC104449966, LOC104450071, LOC104450254, LOC104450269, LOC104450602, LOC104452358, LOC104452379, LOC104452462, LOC104453351, LOC104453429, LOC104453460, LOC104453539, LOC104453687, LOC104453716, LOC104454143, LOC104454218, LOC104454300, LOC104455803, LOC104456849, LOC104457079